Lysine biosynthesis II

Organism: Pinus taeda
Source: Plant Reactome R-PTA-1119283; GO: obsolete L-lysine biosynthetic process via diaminopimelate and L-2-acetamido-6-oxoheptanedioate (GO:0033360)

Inferred computationally, by protein orthology, from the curated rice pathway; names of forms and residue numbers follow that pathway's proteins.

Part of: Amino acid biosynthesis

Steps in order:

Step 1. aspartate-semialdehyde dehydrogenase
L-aspartyl-4-phosphate + NADPH + H+ -> L-aspartate-semialdehyde + NADP+ + Pi
Takes place in: cytosol
Catalysed by: aspartate-semialdehyde dehydrogenase, aspartate-semialdehyde dehydrogenase (NADP+) activity (EC 1.2.1.11)
Where:
  L-aspartyl-4-phosphate = 4-phospho-L-aspartic acid
  L-aspartate-semialdehyde = L-aspartic 4-semialdehyde
  aspartate-semialdehyde dehydrogenase = any of PITA_000023660-RA, Homologues of semialdehyde dehydrogenase (LOC_OS03G55280.1)
  Homologues of semialdehyde dehydrogenase (LOC_OS03G55280.1) = any of PITA_000030871-RA, PITA_000030870-RA
Followed by: step 2
Leads on, in another pathway, to: homoserine dehydrogenase (in Homoserine biosynthesis)

Step 2. dihydrodipicolinate synthase
L-aspartate-semialdehyde + PYR -> L-2,3-dihydrodipicolinate + 2 H2O
Takes place in: cytosol
Catalysed by: Homologues of dihydrodipicolinate synthase (LOC_OS04G48540.1), 4-hydroxy-tetrahydrodipicolinate synthase activity (EC 4.3.3.7)
Where:
  PYR = pyruvate
  L-2,3-dihydrodipicolinate = (S)-2,3-dihydrodipicolinic acid
  Homologues of dihydrodipicolinate synthase (LOC_OS04G48540.1) = any of PITA_000057848-RA, PITA_000003759-RA, PITA_000053943-RA
Followed by: step 3

Step 3. dihydrodipicolinate reductase
L-2,3-dihydrodipicolinate + NAD(P)H + H+ -> tetrahydrodipicolinate + NAD(P)+
Takes place in: cytosol
Catalysed by: dihydrodipicolinate reductase, 4-hydroxy-tetrahydrodipicolinate reductase activity (EC 1.17.1.8)
Where:
  NAD(P)H = any of NADH, NADPH
  tetrahydrodipicolinate = (S)-2,3,4,5-tetrahydrodipicolinate(2-)
  NAD(P)+ = any of NAD+, NADP+
  dihydrodipicolinate reductase = any of PITA_000023660-RA, Homologues of uncharacterized protein ycf39 (LOC_OS08G44000.1), Homologues of glyceraldehyde-3-phosphate dehydrogenase (LOC_OS04G40950.1), Homologues of glyceraldehyde-3-phosphate dehydrogenase (LOC_OS08G03290.1)
  Homologues of uncharacterized protein ycf39 (LOC_OS08G44000.1) = any of PITA_000024916-RA, PITA_000013737-RA
  Homologues of glyceraldehyde-3-phosphate dehydrogenase (LOC_OS04G40950.1) = any of PITA_000022020-RA, PITA_000008340-RA, PITA_000019712-RA, PITA_000039007-RA, PITA_000018069-RA, PITA_000041975-RA, PITA_000059599-RA, PITA_000069529-RA, PITA_000077657-RA, PITA_000087686-RA, PITA_000090613-RA, PITA_000041435-RA, PITA_000076778-RA, PITA_000085869-RA, PITA_000053499-RA, PITA_000019953-RA, PITA_000019954-RA, PITA_000074019-RA
  Homologues of glyceraldehyde-3-phosphate dehydrogenase (LOC_OS08G03290.1) = any of PITA_000022020-RA, PITA_000008340-RA, PITA_000019712-RA, PITA_000039007-RA, PITA_000018069-RA, PITA_000041975-RA, PITA_000059599-RA, PITA_000069529-RA, PITA_000077657-RA, PITA_000087686-RA, PITA_000090613-RA, PITA_000041435-RA, PITA_000076778-RA, PITA_000085869-RA, PITA_000053499-RA, PITA_000019953-RA, PITA_000019954-RA, PITA_000074019-RA
Leads on, in another pathway, to: diaminopimelate aminotransferase plastidic (in Lysine biosynthesis VI)

Step 4. diaminopimelate epimerase
L,L-diaminopimelate -> meso-diaminopimelate
Takes place in: cytosol
Catalysed by: PITA_000023533-RA, diaminopimelate epimerase activity (EC 5.1.1.7)
Where:
  L,L-diaminopimelate = LL-2,6-diaminopimelic acid
  meso-diaminopimelate = meso-2,6-diaminopimelic acid
Followed by: step 5
Leads on, in another pathway, to: diaminopimelate decarboxylase plastidic (in Lysine biosynthesis VI)

Step 5. diaminopimelate decarboxylase
meso-diaminopimelate -> CO2 + L-Lys
Takes place in: cytosol
Catalysed by: Homologues of pyridoxal-dependent decarboxylase protein (LOC_OS02G24354.1), diaminopimelate decarboxylase activity (EC 4.1.1.20)
Where:
  L-Lys = L-lysinium(1+)
  Homologues of pyridoxal-dependent decarboxylase protein (LOC_OS02G24354.1) = any of PITA_000039728-RA, PITA_000064865-RA, PITA_000091913-RA, PITA_000041261-RA, PITA_000037048-RA, PITA_000037051-RA, PITA_000095331-RA, PITA_000095542-RA, PITA_000017363-RA, PITA_000037049-RA, PITA_000037050-RA, PITA_000084566-RA, PITA_000059574-RA, PITA_000013765-RA, PITA_000092813-RA, PITA_000013764-RA, PITA_000095587-RA, PITA_000027950-RA, PITA_000081237-RA, PITA_000039769-RA, PITA_000093791-RA

Participating genes (48): PITA_000003759-RA, PITA_000008340-RA, PITA_000013737-RA, PITA_000013764-RA, PITA_000013765-RA, PITA_000017363-RA, PITA_000018069-RA, PITA_000019712-RA, PITA_000019953-RA, PITA_000019954-RA, PITA_000022020-RA, PITA_000023533-RA, PITA_000023660-RA, PITA_000024916-RA, PITA_000027950-RA, PITA_000030870-RA, PITA_000030871-RA, PITA_000037048-RA, PITA_000037049-RA, PITA_000037050-RA, PITA_000037051-RA, PITA_000039007-RA, PITA_000039728-RA, PITA_000039769-RA, PITA_000041261-RA, PITA_000041435-RA, PITA_000041975-RA, PITA_000053499-RA, PITA_000053943-RA, PITA_000057848-RA, PITA_000059574-RA, PITA_000059599-RA, PITA_000064865-RA, PITA_000069529-RA, PITA_000074019-RA, PITA_000076778-RA, PITA_000077657-RA, PITA_000081237-RA, PITA_000084566-RA, PITA_000085869-RA, PITA_000087686-RA, PITA_000090613-RA, PITA_000091913-RA, PITA_000092813-RA, PITA_000093791-RA, PITA_000095331-RA, PITA_000095542-RA, PITA_000095587-RA